Organism: Tsuneonella aeria. Proteins placed by automatic annotation (unreviewed entries).

Sub-pathway: heme A from heme O
Step 1 of 1: heme a synthase (EC 1.17.99.9). Genes: ctaA (GRI40_09245, A0A6I4TFJ2)
  Fe(II)-heme o + 2 A + H2O = Fe(II)-heme a + 2 AH2 [RHEA:63388]

Pathway: heme A biosynthesis (porphyrin-containing compound metabolism) in Tsuneonella aeria.
